L-threonine biosynthesis in Colletotrichum fructicola Nara gc5

Class: Amino-acid biosynthesis. Proteins placed by automatic annotation (unreviewed entries).

Sub-pathway: L-threonine from L-aspartate
Step 2 of 5: aspartate-semialdehyde dehydrogenase (EC 1.2.1.11). Genes: CGGC5_v011311 (A0A7J6IV69)
  L-aspartate 4-semialdehyde + phosphate + NADP(+) = 4-phospho-L-aspartate + NADPH + H(+) [RHEA:24284]
Step 3 of 5: homoserine dehydrogenase (EC 1.1.1.3). Genes: CGGC5_v014804 (L2G875)
  L-homoserine + NADP(+) = L-aspartate 4-semialdehyde + NADPH + H(+) [RHEA:15761]
Step 4 of 5: homoserine kinase (EC 2.7.1.39). Genes: THR1-0 (CGGC5_v006649, A0A7J6JBY2)
  L-homoserine + ATP = O-phospho-L-homoserine + ADP + H(+) [RHEA:13985]
Step 5 of 5: threonine synthase (EC 4.2.3.1). Genes: thrc (CGGC5_v009608, A0A7J6J2J2)
  O-phospho-L-homoserine + H2O = L-threonine + phosphate [RHEA:10840]
